Malonyl-CoA biosynthesis in Cimex lectularius

Class: Lipid metabolism. Proteins placed by automatic annotation (unreviewed entries).

Sub-pathway: malonyl-CoA from acetyl-CoA
Step 1 of 1: biotin carboxylase (EC 6.3.4.14); acetyl-CoA carboxylase (EC 6.4.1.2). Genes: LOC106672618 (A0A8I6TH87)
  N(6)-biotinyl-L-lysyl-[protein] + hydrogencarbonate + ATP = N(6)-carboxybiotinyl-L-lysyl-[protein] + ADP + phosphate + H(+) [RHEA:13501]
  hydrogencarbonate + acetyl-CoA + ATP = malonyl-CoA + ADP + phosphate + H(+) [RHEA:11308]
